Organism: Hymenobacter daecheongensis DSM 21074. Proteins placed by automatic annotation (unreviewed entries).

Sub-pathway: N-formimidoyl-L-glutamate from L-histidine
Step 1 of 3: histidine ammonia-lyase (EC 4.3.1.3). Genes: SAMN02745146_1669 (A0A1M6EES5)
  L-histidine = trans-urocanate + NH4(+) [RHEA:21232]
Step 2 of 3: urocanate hydratase (EC 4.2.1.49). Genes: hutU (SAMN02745146_2831, A0A1M6I7S0)
  4-imidazolone-5-propanoate = trans-urocanate + H2O [RHEA:13101]
Step 3 of 3: imidazolonepropionase (EC 3.5.2.7). Genes: hutI (SAMN02745146_2818, A0A1M6I6Y0)
  4-imidazolone-5-propanoate + H2O = N-formimidoyl-L-glutamate [RHEA:23660]

Pathway: L-histidine degradation into L-glutamate (amino-acid degradation) in Hymenobacter daecheongensis DSM 21074.
